L-leucine biosynthesis in Proteiniborus ethanoligenes

Class: Amino-acid biosynthesis. Proteins placed by automatic annotation (unreviewed entries).

Sub-pathway: L-leucine from 3-methyl-2-oxobutanoate
Step 4 of 4: branched-chain-amino-acid transaminase (EC 2.6.1.42). Genes: SAMN05660462_00138 (A0A1H3K737)
  L-isoleucine + 2-oxoglutarate = (S)-3-methyl-2-oxopentanoate + L-glutamate [RHEA:24801]
  L-leucine + 2-oxoglutarate = 4-methyl-2-oxopentanoate + L-glutamate [RHEA:18321]
  L-valine + 2-oxoglutarate = 3-methyl-2-oxobutanoate + L-glutamate [RHEA:24813]
